Lipoprotein biosynthesis (diacylglyceryl transfer) in Kushneria indalinina DSM 14324

Class: Protein modification. Proteins placed by automatic annotation (unreviewed entries).

Member: phosphatidylglycerol--prolipoprotein diacylglyceryl transferase (EC 2.5.1.145). Genes: lgt (C8D72_2710, A0A3D9DVC5)
  L-cysteinyl-[prolipoprotein] + a 1,2-diacyl-sn-glycero-3-phospho-(1'-sn-glycerol) = an S-1,2-diacyl-sn-glyceryl-L-cysteinyl-[prolipoprotein] + sn-glycerol 1-phosphate + H(+) [RHEA:56712]
